A pathway in Equus caballus.

Steps of the pathway (the order is not curated; it follows the arrows of the diagram):
1. [Embryonic development] -> [Puberty]
2. [Puberty] -> [Pregnancy and lactation]
3. [Pregnancy and lactation] -> [Involution]
4. CHI3L1 -> MMP9 (PMID 21991364)
5. CHI3L1 -| CDH1 (PMID 21991364)
6. STAT5 -> SOCS3 (PMID 16231422)
7. SOCS3 -> IL6ST (PMID 16231422)
8. IL6ST -> STAT3 (PMID 16231422)
9. STAT3 -> MYC (dashed line; PMID 17377501)
10. MYC -> TP53 (PMID 17377501)
11. MYC -> BAX (PMID 17377501)
12. MYC -> E2F1 (PMID 17377501)

Gene products (10): CHI3L1, SOCS3, MYC, MMP9, E2F1, STAT3, TP53, BAX, CDH1, IL6ST

This is the pathway: Mammary gland development: involution - stage 4 of 4
Equus caballus pathway, WikiPathways WP2815
This pathway was inferred from Homo sapiens pathway WP2815.gpml (WP2815_r137180) with a 90.0% conversion rate.
Classified as: milk secreting cell; regulatory pathway

After pregnancy and lactation, the mammary gland undergoes a tissue remodeling process, known as involution. This process is characterized by the alveoli degeneration through apoptosis.
CHI3L1 inhibits mammary epithelial cell differentiation and polarization in the presence of lactogenic hormones, such as prolactin, hydrocortisone and insulin. CHI3L1 suppress CDH1 and increases MMP9 and this is an important process for involution 1.
In the SOCS3-STAT3 signaling pathway, STAT5 induces SOCS3, which binds to its receptor, IL6ST. Then, IL6ST activates STAT3 2. SOCS3/STAT3 signaling pathway is associated with MYC and, thereafter, with MYC target genes such as TP53, BAX and E2F1. Changes in the SOCS3/STAT3 signaling pathway affect MYC. As SOCS3 has an anti-apoptotic function and MYC an apoptotic function, SOCS3 is considered an important regulator of involution 3.

Linked pathways: Puberty; Involution; Pregnancy and lactation; Embryonic development
Diagram labels: Mammary gland development pathway; SOCS3-STAT3 signaling pathway
References:
- Scully S et al. (2011) Inhibitory activity of YKL-40 in mammary epithelial cell differentiation and polarization induced by lactogenic hormones: a role in mammary tissue involution. PLoS One. PMID 21991364
- Sutherland KD et al. (2007) Knocking off SOCS genes in the mammary gland. Cell Cycle. PMID 17377501
- Hennighausen L et al. (2005) Information networks in the mammary gland. Nat Rev Mol Cell Biol. PMID 16231422